Solute transport > channels > MIP family > Nodulin-26-like intrinsic protein (NIP)
Carpinus fangiana, MapMan bin assignment (PLAZA 5.0)

Identifier: 24.3.1.1
Parent bin: Solute transport > channels > MIP family

Genes assigned to this bin (9):
- Cfa001098
- Cfa001887
- Cfa008610
- Cfa001096
- Cfa007837
- Cfa007555
- Cfa015592
- Cfa010678
- Cfa001097
